MapMan bin: Cellular respiration > oxidative phosphorylation > cytochrome c oxidase complex > assembly > COX11 component
Species: Chondrus crispus
Database: MapMan bin assignment (Mercator4 X4, Ensembl Plants 39)
Identifier: 2.4.5.2.1
Parent bin: Cellular respiration > oxidative phosphorylation > cytochrome c oxidase complex > assembly

Genes assigned to this bin (1):
- CHC_T00004335001 (hypothetical protein)
